MapMan bin: External stimuli response > pathogen > defense mechanisms > defensin activities > defensin (PDF3)
Species: Triticum aestivum
Database: MapMan bin assignment (PLAZA 5.0)
Identifier: 26.9.3.2.3
Parent bin: External stimuli response > pathogen > defense mechanisms > defensin activities

Genes assigned to this bin (4):
TraesCS1B03G1242200 TraesCS1D03G1006200 TraesCS6B03G1034000 TraesCS6D03G0733000
